A KEGG organism pathway
Organism: Cronobacter dublinensis (Prokaryotes > Bacteria > Enterobacteria > Cronobacter)
The steps and any description are KEGG's general ones. This genome's genes are matched to them by orthology.

Genes:
- rpsA (AFK67_07225): 30S ribosomal protein S1 [K02945]
- AFK67_03995: 30S ribosomal protein S2 [K02967]
- AFK67_18815: 30S ribosomal protein S3 [K02982]
- AFK67_18730: 30S ribosomal protein S4 [K02986]
- AFK67_18760: 30S ribosomal protein S5 [K02988]
- rpsF (AFK67_17970): 30S ribosomal protein S6 [K02990]
- AFK67_18880: 30S ribosomal protein S7 [K02992]
- AFK67_18775: 30S ribosomal protein S8 [K02994]
- AFK67_02015: 30S ribosomal protein S9 [K02996]
- rpsJ (AFK67_18850): 30S ribosomal protein S10 [K02946]
- AFK67_18735: 30S ribosomal protein S11 [K02948]
- AFK67_18885: 30S ribosomal protein S12 [K02950]
- AFK67_18740: 30S ribosomal protein S13 [K02952]
- rpsN (AFK67_18780): 30S ribosomal protein S14 [K02954]
- AFK67_02290: 30S ribosomal protein S15 [K02956]
- AFK67_15580: 30S ribosomal protein S16 [K02959]
- AFK67_18800: 30S ribosomal protein S17 [K02961]
- rpsR (AFK67_17960): 30S ribosomal protein S18 [K02963]
- AFK67_18825: 30S ribosomal protein S19 [K02965]
- rpsT (AFK67_03360): 30S ribosomal protein S20 [K02968]
- rpsU (AFK67_17330): 30S ribosomal protein S21 [K02970]
- AFK67_01635: 50S ribosomal protein L1 [K02863]
- AFK67_18830: 50S ribosomal protein L2 [K02886]
- AFK67_18845: 50S ribosomal protein L3 [K02906]
- rplD (AFK67_18840): 50S ribosomal protein L4 [K02926]
- AFK67_18785: 50S ribosomal protein L5 [K02931]
- AFK67_18770: 50S ribosomal protein L6 [K02933]
- rplL (AFK67_01645): 50S ribosomal protein L7/L12 [K02935]
- rplI (AFK67_17955): 50S ribosomal protein L9 [K02939]
- rplJ (AFK67_01640): 50S ribosomal protein L10 [K02864]
- AFK67_01630: 50S ribosomal protein L11 [K02867]
- AFK67_02010: 50S ribosomal protein L13 [K02871]
- AFK67_18795: 50S ribosomal protein L14 [K02874]
- AFK67_18750: 50S ribosomal protein L15 [K02876]
- AFK67_18810: 50S ribosomal protein L16 [K02878]
- rplQ (AFK67_18720): 50S ribosomal protein L17 [K02879]
- AFK67_18765: 50S ribosomal protein L18 [K02881]
- AFK67_15565: 50S ribosomal protein L19 [K02884]
- rplT (AFK67_08590): 50S ribosomal protein L20 [K02887]
- rplU (AFK67_02185): 50S ribosomal protein L21 [K02888]
- AFK67_18820: 50S ribosomal protein L22 [K02890]
- rplW (AFK67_18835): 50S ribosomal protein L23 [K02892]
- rplX (AFK67_18790): 50S ribosomal protein L24 [K02895]
- AFK67_13700: 50S ribosomal protein L25 [K02897]
- rpmA (AFK67_02190): 50S ribosomal protein L27 [K02899]
- rpmB (AFK67_20250): 50S ribosomal protein L28 [K02902]
- AFK67_18805: 50S ribosomal protein L29 [K02904]
- rpmD (AFK67_18755): 50S ribosomal protein L30 [K02907]
- AFK67_05295: 50S ribosomal protein L31 [K02909]
- rpmE (AFK67_01010): 50S ribosomal protein L31 [K02909]
- rpmG (AFK67_20245): 50S ribosomal protein L33 [K02913]
- AFK67_08585: 50S ribosomal protein L35 [K02916]
- AFK67_04165: 16S ribosomal RNA [K01977]
- AFK67_01130: 16S ribosomal RNA [K01977]
- AFK67_01755: 16S ribosomal RNA [K01977]
- AFK67_01560: 16S ribosomal RNA [K01977]
- AFK67_04175: 23S ribosomal RNA [K01980]
- AFK67_18630: 23S ribosomal RNA [K01980]
- AFK67_01570: 23S ribosomal RNA [K01980]
- AFK67_20475: 23S ribosomal RNA [K01980]
- AFK67_01140: 23S ribosomal RNA [K01980]
- AFK67_15485: 23S ribosomal RNA [K01980]
- AFK67_01765: 23S ribosomal RNA [K01980]
- AFK67_01145: 5S ribosomal RNA [K01985]
- AFK67_20470: 5S ribosomal RNA [K01985]
- AFK67_15480: 5S ribosomal RNA [K01985]
- AFK67_01780: 5S ribosomal RNA [K01985]
- AFK67_01575: 5S ribosomal RNA [K01985]
- AFK67_01770: 5S ribosomal RNA [K01985]
- AFK67_04180: 5S ribosomal RNA [K01985]
- AFK67_18625: 5S ribosomal RNA [K01985]

Name of this pathway: Ribosome - Cronobacter dublinensis
KEGG pathway cdm03010
Class: Genetic Information Processing > Translation
